3-deoxy-D-manno-octulosonate biosynthesis in Phaeodactylibacter luteus

Class: Carbohydrate biosynthesis. Proteins placed by automatic annotation (unreviewed entries).

Sub-pathway: 3-deoxy-D-manno-octulosonate from D-ribulose 5-phosphate
Step 2 of 3: 3-deoxy-8-phosphooctulonate synthase (EC 2.5.1.55). Genes: FRY97_14275 (A0A5C6RKH9)
  D-arabinose 5-phosphate + phosphoenolpyruvate + H2O = 3-deoxy-alpha-D-manno-2-octulosonate-8-phosphate + phosphate [RHEA:14053]
